IMP biosynthesis via de novo pathway in Sediminitomix flava

Class: Purine metabolism. Proteins placed by automatic annotation (unreviewed entries).

Sub-pathway: IMP from 5-formamido-1-(5-phospho-D-ribosyl)imidazole-4-carboxamide
Step 1 of 1: IMP cyclohydrolase (EC 3.5.4.10); phosphoribosylaminoimidazolecarboxamide formyltransferase (EC 2.1.2.3). Genes: purH (BC781_111111, A0A315ZJW3)
  IMP + H2O = 5-formamido-1-(5-phospho-D-ribosyl)imidazole-4-carboxamide [RHEA:18445]
  (6R)-10-formyltetrahydrofolate + 5-amino-1-(5-phospho-beta-D-ribosyl)imidazole-4-carboxamide = 5-formamido-1-(5-phospho-D-ribosyl)imidazole-4-carboxamide + (6S)-5,6,7,8-tetrahydrofolate [RHEA:22192]

Sub-pathway: N(1)-(5-phospho-D-ribosyl)glycinamide from 5-phospho-alpha-D-ribose 1-diphosphate
Step 2 of 2: phosphoribosylamine--glycine ligase (EC 6.3.4.13). Genes: purD (BC781_11224, A0A315YVQ6)
  5-phospho-beta-D-ribosylamine + glycine + ATP = N(1)-(5-phospho-beta-D-ribosyl)glycinamide + ADP + phosphate + H(+) [RHEA:17453]

Sub-pathway: N(2)-formyl-N(1)-(5-phospho-D-ribosyl)glycinamide from N(1)-(5-phospho-D-ribosyl)glycinamide (10-formyl THF route)
Step 1 of 1: phosphoribosylglycinamide formyltransferase 1 (EC 2.1.2.2). Genes: purN (BC781_103648, A0A315Z9Z2)
  N(1)-(5-phospho-beta-D-ribosyl)glycinamide + (6R)-10-formyltetrahydrofolate = N(2)-formyl-N(1)-(5-phospho-beta-D-ribosyl)glycinamide + (6S)-5,6,7,8-tetrahydrofolate + H(+) [RHEA:15053]

Sub-pathway: 5-amino-1-(5-phospho-D-ribosyl)imidazole from N(2)-formyl-N(1)-(5-phospho-D-ribosyl)glycinamide
Step 1 of 2: phosphoribosylformylglycinamidine synthase (EC 6.3.5.3). Genes: purL (BC781_10242, A0A315ZAD8)
  N(2)-formyl-N(1)-(5-phospho-beta-D-ribosyl)glycinamide + L-glutamine + ATP + H2O = 2-formamido-N(1)-(5-O-phospho-beta-D-ribosyl)acetamidine + L-glutamate + ADP + phosphate + H(+) [RHEA:17129]
Step 2 of 2: phosphoribosylformylglycinamidine cyclo-ligase (EC 6.3.3.1). Genes: BC781_10436 (A0A315Z7F1)
  2-formamido-N(1)-(5-O-phospho-beta-D-ribosyl)acetamidine + ATP = 5-amino-1-(5-phospho-beta-D-ribosyl)imidazole + ADP + phosphate + H(+) [RHEA:23032]

Sub-pathway: 5-amino-1-(5-phospho-D-ribosyl)imidazole-4-carboxylate from 5-amino-1-(5-phospho-D-ribosyl)imidazole (N5-CAIR route)
Step 1 of 2: 5-(carboxyamino)imidazole ribonucleotide synthase (EC 6.3.4.18). Genes: purK (BC781_11223, A0A315YY90)
  5-amino-1-(5-phospho-beta-D-ribosyl)imidazole + hydrogencarbonate + ATP = 5-carboxyamino-1-(5-phospho-D-ribosyl)imidazole + ADP + phosphate + 2 H(+) [RHEA:19317]
Step 2 of 2: 5-(carboxyamino)imidazole ribonucleotide mutase (EC 5.4.99.18). Genes: purE (BC781_102479, A0A315ZC96)
  5-carboxyamino-1-(5-phospho-D-ribosyl)imidazole + H(+) = 5-amino-1-(5-phospho-D-ribosyl)imidazole-4-carboxylate [RHEA:13193]

Sub-pathway: 5-amino-1-(5-phospho-D-ribosyl)imidazole-4-carboxamide from 5-amino-1-(5-phospho-D-ribosyl)imidazole-4-carboxylate
Step 1 of 2: phosphoribosylaminoimidazolesuccinocarboxamide synthase (EC 6.3.2.6). Genes: purC (BC781_101253, A0A315ZFF7)
  5-amino-1-(5-phospho-D-ribosyl)imidazole-4-carboxylate + L-aspartate + ATP = (2S)-2-[5-amino-1-(5-phospho-beta-D-ribosyl)imidazole-4-carboxamido]succinate + ADP + phosphate + 2 H(+) [RHEA:22628]
Step 2 of 2: adenylosuccinate lyase (EC 4.3.2.2). Genes: BC781_101916 (A0A315ZG27)
  (2S)-2-[5-amino-1-(5-phospho-beta-D-ribosyl)imidazole-4-carboxamido]succinate = 5-amino-1-(5-phospho-beta-D-ribosyl)imidazole-4-carboxamide + fumarate [RHEA:23920]
  N(6)-(1,2-dicarboxyethyl)-AMP = fumarate + AMP [RHEA:16853]

Sub-pathway: formate from 10-formyl-5,6,7,8-tetrahydrofolate
Step 1 of 1: formyltetrahydrofolate deformylase (EC 3.5.1.10). Genes: purU (BC781_102268, A0A315ZC99)
  (6R)-10-formyltetrahydrofolate + H2O = (6S)-5,6,7,8-tetrahydrofolate + formate + H(+) [RHEA:19833]
